Sulfur relay system - Spirillospora sp. NBC_01491
KEGG pathway spiq04122
Organism: Spirillospora sp. NBC_01491 (Prokaryotes > Bacteria > Actinomycetota > Spirillospora)
Derived from the reference map by orthology, which does not show that the pathway is active here.
Class: Genetic Information Processing > Folding, sorting and degradation

Ubiquitin and ubiquitin-like proteins (Ubls) are signalling messengers that control many cellular functions, such as cell proliferation, apoptosis, and DNA repair. It is suggested that Ub-protein modification evolved from prokaryotic sulfurtransfer systems. Molybdenum cofactor (Moco) and thiamin are sulfur-containing cofactors whose biosynthesis includes a key sulfur transfer step that uses unique sulfur carrier proteins, MoaD and ThiS. Ubiquitin, MoaD, and ThiS are all structurally related proteins whose C-termini are activated through adenylation by homologous E1-like enzymes. s2T biosynthesis may share similar chemistry with Moco and thiamin synthesis. In Saccharomyces cerevisiae, Urm1 and Uba4 function as part of a ubl protein conjugation system, though they have sequence homology to bacterial sulfur-transfer enzymes and the ability to function in sulfur transfer.

Interactions and regulation (reference wiring, genes placed by orthology)
  OHA34_32455 [iscS]/OHA34_35390 [iscS] activates OHA34_12235 [TST]/OHA34_26830 [TST].
  OHA34_04105 [moaD] group (OHA34_04105 [moaD], OHA34_16500 [moaD], OHA34_26800 [moaD], OHA34_27665 [moaD]) binds moeZ.
  OHA34_04105 [moaD] group activates OHA34_31090 [MOCS2B].
  OHA34_32455 [iscS]/OHA34_35390 [iscS] activates moeZ.
  OHA34_32455 [iscS]/OHA34_35390 [iscS] activates thiI.

Genes
  OHA34_32455: cysteine desulfurase [K04487; EC 2.8.1.7]
  OHA34_35390: cysteine desulfurase [K04487; EC 2.8.1.7]
  OHA34_12235: sulfurtransferase [K01011; EC 2.8.1.1, 2.8.1.2]
  OHA34_26830: sulfurtransferase [K01011; EC 2.8.1.1, 2.8.1.2]
  mnmA (OHA34_32470): tRNA 2-thiouridine(34) synthase MnmA [K00566; EC 2.8.1.13]
  OHA34_31090: molybdenum cofactor biosynthesis protein MoaE [K03635; EC 2.8.1.12]
  moaA (OHA34_01785): GTP 3',8-cyclase MoaA [K03639; EC 4.1.99.22]
  OHA34_04105: MoaD/ThiS family protein [K03636]
  OHA34_16500: MoaD/ThiS family protein [K03636]
  OHA34_26800: MoaD/ThiS family protein [K03636]
  OHA34_27665: MoaD/ThiS family protein [K03636]
  moeZ (OHA34_30860): adenylyltransferase/sulfurtransferase MoeZ [K21147; EC 2.7.7.80, 2.7.7.-, 2.8.1.11, 2.8.1.-]
  moaC (OHA34_28875): cyclic pyranopterin monophosphate synthase MoaC [K03637; EC 4.6.1.17]
  thiI (OHA34_35595): tRNA 4-thiouridine(8) synthase ThiI [K03151; EC 2.8.1.4]
  thiS (OHA34_35660): sulfur carrier protein ThiS [K03154]
  OHA34_16495: cysteine synthase [K21148; EC 2.5.1.113]
  OHA34_16505: M67 family metallopeptidase [K21140; EC 3.13.1.6]
